One subsystem of EMBL GEMs Chlorobium tepidum TLS, a genome-scale metabolic model of Chlorobium tepidum TLS: 4 reactions and 4 genes.
The model file names no subsystems; reactions are grouped by the subsystem or pathway that their identifiers have in BiGG, VMH, KEGG or MetaCyc, so a group may be only a fragment of its pathway.

1. 4 amino 5 hydroxymethyl 2 methylpyrimidine synthetase
   5-amino-1-(5-phospho-D-ribosyl)imidazole + H2O => 4-Amino-5-hydroxymethyl-2-methylpyrimidine + Glycolaldehyde + 0.5 O2 + Phosphate  (cytosol)
   Genes: NP_662328.1

2. Uroporphyrinogen methyltransferase, EC 2.1.1.107
   2 S-Adenosyl-L-methionine + Uroporphyrinogen III => 2 S-Adenosyl-L-homocysteine + 2 H+ + Dihydrosirohydrochlorin  (cytosol)
   Genes: NP_661294.1 or NP_662642.1

3. Sirohydrochlorin dehydrogenase  NAD, EC 1.3.1.76
   NAD+ + Dihydrosirohydrochlorin => H+ + NADH + Sirohydrochlorin  (cytosol)
   Genes: NP_663113.1

4. Sirohydrochlorin ferrochetalase, EC 4.99.1.4
   Fe2+ + Sirohydrochlorin => 2 H+ + Siroheme  (cytosol)

Subsystem: Coenzymes and prosthetic groups